DNA damage response > homologous recombination repair (HR) > Smc5-Smc6 complex > NSE2-SMC5-SMC6 subcomplex > component SMC5
Solanum lycopersicum, MapMan bin assignment (MapMan store resource 539)

Identifier: 14.3.4.1.1
Parent bin: DNA damage response > homologous recombination repair (HR) > Smc5-Smc6 complex > NSE2-SMC5-SMC6 subcomplex

Genes assigned to this bin (1):
- LOC101255831 (structural maintenance of chromosomes protein 5)
